Organism: Streptococcus equi subsp. zooepidemicus H70. Proteins placed by automatic annotation (unreviewed entries).

Sub-pathway: D-glyceraldehyde 3-phosphate and glycerone phosphate from D-glucose
Step 2 of 4: glucose-6-phosphate isomerase (EC 5.3.1.9). Genes: pgi (SZO_01740, C0MF73)
  alpha-D-glucose 6-phosphate = beta-D-fructose 6-phosphate [RHEA:11816]

Sub-pathway: D-glyceraldehyde 3-phosphate from glycerone phosphate
Step 1 of 1: triose-phosphate isomerase (EC 5.3.1.1). Genes: tpiA (SZO_06470, C0MD28)
  D-glyceraldehyde 3-phosphate = dihydroxyacetone phosphate [RHEA:18585]

Sub-pathway: pyruvate from D-glyceraldehyde 3-phosphate
Step 5 of 5: pyruvate kinase (EC 2.7.1.40). Genes: SZO_10820 (C0MGJ8)
  pyruvate + ATP = phosphoenolpyruvate + ADP + H(+) [RHEA:18157]

Pathway: glycolysis (carbohydrate degradation) in Streptococcus equi subsp. zooepidemicus H70.
